Organism: Malus domestica
Source: MapMan bin assignment (PLAZA 5.0)

Ribokinase (1):
MD11G1273100

MapMan bin: Carbohydrate metabolism > ribose metabolism
Identifier: 3.8
Parent bin: Carbohydrate metabolism
Child terms with annotated genes: Carbohydrate metabolism > ribose metabolism > ribokinase (1)
